Fatty Acid Degradation in Prosthecomicrobium hirschii 16
Subsystem of EMBL GEMs Prosthecomicrobium hirschii 16, a genome-scale metabolic model of Prosthecomicrobium hirschii 16. It holds 3 reactions and 5 genes.
The model file names no subsystems; reactions are grouped by the subsystem or pathway that their identifiers have in BiGG, VMH, KEGG or MetaCyc, so a group may be only a fragment of its pathway.

1. Acyl-CoA dehydrogenase (butanoyl-CoA), EC 1.3.99.2
   Crotonoyl-CoA + H+ + NADH → Butanoyl-CoA + NAD+  (cytosol)
   Genes: WP_054360821.1 or WP_054361105.1

2. Acyl-CoA dehydrogenase (hexanoyl-CoA), EC 1.3.1.44
   H+ + Trans-Hex-2-enoyl-CoA + NADH → Hexanoyl-CoA (n-C6:0CoA) + NAD+  (cytosol)
   Genes: WP_054360821.1 or WP_054361105.1

3. Fatty acid  CoA ligase  tetradecanoate
   ATP + CoA + Tetradecanoate (n-C14:0) → AMP + Diphosphate + Tetradecanoyl-CoA (n-C14:0CoA)  (cytosol)
   Genes: WP_054357664.1 or WP_054357782.1 or WP_083463420.1